Valine, leucine and isoleucine degradation in Psychrobacter glaciei
Subsystem of Psychrobacter_glaciei_A27_bc71__testmultiplegenomes_RAST_fbamodel_SEED_model (TheMEMOLab/SalmonMicrobialGenomeAtlas_SMGA), a genome-scale metabolic model of Psychrobacter glaciei. It holds 11 reactions and 17 genes.
The model file names no subsystems; reactions are grouped by the subsystem or pathway that their identifiers have in BiGG, VMH, KEGG or MetaCyc, so a group may be only a fragment of its pathway.

reaction | equation | compartment | EC | gene rule | PMID
(2S,3S)-3-hydroxy-2-methylbutanoyl-CoA:NAD+ oxidoreductase | NAD + 2-methyl-3-hydroxy-butyryl-CoA <-> NADH + H+ + 2-Methylacetoacetyl-CoA | cytosol_0 | 1.1.1.178, 1.1.1.35 | (Psychrobacter_glaciei_A27_bc71__testmultiplegenomes.RAST.CDS.1680 or Psychrobacter_glaciei_A27_bc71__testmultiplegenomes.RAST.CDS.2860 or Psychrobacter_glaciei_A27_bc71__testmultiplegenomes.RAST.CDS.2152 or Psychrobacter_glaciei_A27_bc71__testmultiplegenomes.RAST.CDS.1402) and Psychrobacter_glaciei_A27_bc71__testmultiplegenomes.RAST.CDS.2152 | -
acetyl CoA propanoyl CoA 2 C acetyltransferase | Acetyl-CoA + Propionyl-CoA <-> CoA + 2-Methylacetoacetyl-CoA | cytosol_0 | 2.3.1.16, 2.3.1.9 | Psychrobacter_glaciei_A27_bc71__testmultiplegenomes.RAST.CDS.2004 or Psychrobacter_glaciei_A27_bc71__testmultiplegenomes.RAST.CDS.538 or Psychrobacter_glaciei_A27_bc71__testmultiplegenomes.RAST.CDS.2859 or Psychrobacter_glaciei_A27_bc71__testmultiplegenomes.RAST.CDS.2153 | -
S 3 Hydroxy 3 methylglutaryl CoA hydro lyase trans 3 methylglutaconyl CoA forming | HMG-CoA <-> H2O + 3-Methylglutaconyl-CoA | cytosol_0 | 4.2.1.18 | Psychrobacter_glaciei_A27_bc71__testmultiplegenomes.RAST.CDS.617 | -
L-Isoleucine:2-oxoglutarate aminotransferase | 2-Oxoglutarate + L-Isoleucine <-> L-Glutamate + 3MOP | cytosol_0 | 2.6.1.42 | Psychrobacter_glaciei_A27_bc71__testmultiplegenomes.RAST.CDS.1525 | -
L-Valine:2-oxoglutarate aminotransferase | 2-Oxoglutarate + L-Valine <-> L-Glutamate + 3-Methyl-2-oxobutanoate | cytosol_0 | 2.6.1.42, 2.6.1.6 | Psychrobacter_glaciei_A27_bc71__testmultiplegenomes.RAST.CDS.1525 | -
L-Leucine:2-oxoglutarate aminotransferase | 2-Oxoglutarate + L-Leucine <-> L-Glutamate + 4MOP | cytosol_0 | 2.6.1.42, 2.6.1.6, 2.6.1.67 | Psychrobacter_glaciei_A27_bc71__testmultiplegenomes.RAST.CDS.1525 | -
(S)-3-Hydroxyisobutyryl-CoA hydro-lyase | H2O + Methacrylyl-CoA <-> (S)-3-Hydroxyisobutyryl-CoA | cytosol_0 | 4.2.1.17 | Psychrobacter_glaciei_A27_bc71__testmultiplegenomes.RAST.CDS.1402 or Psychrobacter_glaciei_A27_bc71__testmultiplegenomes.RAST.CDS.166 or Psychrobacter_glaciei_A27_bc71__testmultiplegenomes.RAST.CDS.1228 or Psychrobacter_glaciei_A27_bc71__testmultiplegenomes.RAST.CDS.2860 or Psychrobacter_glaciei_A27_bc71__testmultiplegenomes.RAST.CDS.672 | -
(S)-3-Hydroxyisobutyryl-CoA hydrolase | H2O + (S)-3-Hydroxyisobutyryl-CoA -> CoA + H+ + 3-Hydroxyisobutyrate | cytosol_0 | 3.1.2.4 | Psychrobacter_glaciei_A27_bc71__testmultiplegenomes.RAST.CDS.1451 | -
(2S,3S)-3-Hydroxy-2-methylbutanoyl-CoA hydro-liase | 2-methyl-3-hydroxy-butyryl-CoA <-> H2O + Tiglyl-CoA | cytosol_0 | 4.2.1.17 | Psychrobacter_glaciei_A27_bc71__testmultiplegenomes.RAST.CDS.2152 or (Psychrobacter_glaciei_A27_bc71__testmultiplegenomes.RAST.CDS.672 or Psychrobacter_glaciei_A27_bc71__testmultiplegenomes.RAST.CDS.2860 or Psychrobacter_glaciei_A27_bc71__testmultiplegenomes.RAST.CDS.1228 or Psychrobacter_glaciei_A27_bc71__testmultiplegenomes.RAST.CDS.1402 or Psychrobacter_glaciei_A27_bc71__testmultiplegenomes.RAST.CDS.166) | -
3-Methylbutanoyl-CoA:(acceptor) 2,3-oxidoreductase | FADH2 + Dimethylacryloyl-CoA -> FAD + H+ + Isovaleryl-CoA | cytosol_0 | 1.3.8.4, 1.3.99.10, 1.3.99.3 | Psychrobacter_glaciei_A27_bc71__testmultiplegenomes.RAST.CDS.620 | -
3-Methylcrotonoyl-CoA:carbon-dioxide ligase (ADP-forming) | ATP + H2CO3 + Dimethylacryloyl-CoA -> ADP + Phosphate + H+ + 3-Methylglutaconyl-CoA | cytosol_0 | 6.4.1.4 | Psychrobacter_glaciei_A27_bc71__testmultiplegenomes.RAST.CDS.618 or Psychrobacter_glaciei_A27_bc71__testmultiplegenomes.RAST.CDS.616 | -